# Nitrogen metabolism - Pseudomonas sichuanensis
KEGG pathway psih00910
Organism: Pseudomonas sichuanensis (Prokaryotes > Bacteria > other Gammaproteobacteria > Pseudomonas)
The steps and any description are KEGG's general ones. This genome's genes are matched to them by orthology.
Class: Metabolism > Energy metabolism

Reactions
- Nitrite => Nitric oxide. Nitric oxide + H2O + Ferricytochrome c <=> Nitrite + Ferrocytochrome c + H+ (R00783, EC 1.7.2.1). Catalysed by nitrite reductase (NO-forming): nirK (LOY51_01570).
- Nitrite => Nitric oxide. Nitric oxide + H2O + Oxidized azurin <=> Nitrite + Reduced azurin + H+ (R00785, EC 1.7.2.1). Catalysed by nitrite reductase (NO-forming): nirK.
- Nitrite => Ammonia. Ammonia + 3 NAD+ + 2 H2O <=> Nitrite + 3 NADH + 3 H+ (R00787, EC 1.7.1.15). Catalysed by nitrite reductase (NADH) large subunit: nirB (LOY51_06865); nitrite reductase (NADH) small subunit: nirD (LOY51_06870).
- Carbamoyl phosphate => Carbamate. ATP + Carbamate <=> ADP + Carbamoyl phosphate (R01395, EC 2.7.2.2). Catalysed by carbamate kinase: arcC (LOY51_21455).
- Ammonia => L-Glutamine. ATP + L-Glutamate + Ammonia <=> ADP + Orthophosphate + L-Glutamine (R00253, EC 6.3.1.2). Catalysed by glutamine synthetase: LOY51_01240, LOY51_01245, LOY51_12665, LOY51_16670, LOY51_19570, LOY51_20070, glnA (LOY51_25035), LOY51_26380.
- L-Glutamate <=> Ammonia. L-Glutamate + NAD+ + H2O <=> 2-Oxoglutarate + Ammonia + NADH + H+ (R00243, EC 1.4.1.2). Catalysed by glutamate dehydrogenase: LOY51_19235.
- L-Glutamate <=> Ammonia. L-Glutamate + NADP+ + H2O <=> 2-Oxoglutarate + Ammonia + NADPH + H+ (R00248, EC 1.4.1.13, 1.4.1.4). Catalysed by glutamate dehydrogenase (NADP+): gdhA (LOY51_23240); glutamate synthase (NADPH) large chain: gltB (LOY51_25280); glutamate synthase (NADPH) small chain: LOY51_25275.
- L-Glutamine => L-Glutamate. 2 L-Glutamate + NADP+ <=> L-Glutamine + 2-Oxoglutarate + NADPH + H+ (R00114, EC 1.4.1.13). Catalysed by glutamate synthase (NADPH) large chain: gltB; glutamate synthase (NADPH) small chain: LOY51_25275.
- CO2 => HCO3-. HCO3- + H+ <=> CO2 + H2O (R10092, EC 4.2.1.1). Catalysed by carbonic anhydrase: LOY51_00275, LOY51_10590.
- HCO3- + Cyanate => Carbamate. Cyanate + H+ + HCO3- <=> CO2 + Carbamate (R03546, EC 4.2.1.104). Catalysed by cyanate lyase: cynS (LOY51_10595).
- 2-Nitropropane => Nitrite. Ethylnitronate + Oxygen + Reduced FMN <=> Acetaldehyde + Nitrite + FMN + H2O (R00025, EC 1.13.12.16). Catalysed by nitronate monooxygenase: LOY51_02405, LOY51_17060.

Other genes on the map
- LOY51_19175: NarK/NasA family nitrate transporter [K02575]
